volatile esters biosynthesis (during fruit ripening)

Organism: Trifolium pratense
Source: RedcloverCyc enzyme list, placed on PMN pathways by enzyme name (computationally predicted pathway/genome database)

Identifier: PWY-6801
Synonyms: ethylene-stimulated fruit ester biosynthesis
Pathway class: Metabolic Clusters; Phenylpropanoid Derivative Biosynthesis
Expected taxonomic range: Viridiplantae
Expected taxonomic range: Viridiplantae
References: PMID 21450321, 9177311, 20189207

Summary (from the reference record of this pathway):
The plant hormone ethylene plays an important role in the fruit ripening stages of climacteric fruits. It triggers the formation of complex sets of flavor and aroma volatiles at specific stages of fruit ripening [PMID 9177311]. In kiwi fruits, volatile esters are formed by the action of acyltransferases belonging to BAHD (benzyl alcohol-acetyl-, anthocyanin-O-hydroxy-cinnamoyl-, anthranilate-N-hydroxycinnamoyl/benzoyl-, deacetyl-vindoline) superfamily. The BAHD proteins use Coenzyme A (CoA)-thioesters as acyl donors, and one sub group of alcohol acyltransferases produce volatile esters that are associated with fruity aroma. The alcohol acylation of ripening specific acyltransferases was molecularly analyzed [PMID 21450321]. The fruit ester profiles of the kiwifruit cultivars reach peak levels at the soft end of their eating firmness stage [PMID 9177311]. Methylsulfanyl alkanoate and benzoate esters are part of the volatile profiles of kiwifruit [PMID 20189207]. ethanol is the major alcohol detected in kiwi cultivars and nearly 50% of volatile esters are ethyl esters. About this pathway The changes of volatile profiles in response to ethylene is well researched, and the above pathway documents the volatile ester formation during specific fruit ripening stages. The substrate preferences of the alcohol acyltransferase (AAT) was analyzed and found to be variable in the AAT transcripts of kiwifruit. AT16 possessed benzoyl-CoA:alcohol O-acyltransferase activity and AT9 has an acetyl-CoA:alcohol O-acyltransferase activity. Although ethanol is the main alcohol in ripe kiwifruit, AT16 and AT9 were more reactive with n-butanol as compared to ethanol [PMID 21450321].

Reaction steps:
1. butan-1-ol + acetyl-CoA => butyl acetate + coenzyme A (EC 2.3.1.84; RXN-12362)
   enzyme: butanol acetyltransferase, encoded by TP57577_TGAC_V2_GENE39865, TP57577_TGAC_V2_GENE34565, TP57577_TGAC_V2_GENE12341
2. benzyl alcohol + benzoyl-CoA => benzyl benzoate + coenzyme A (EC 2.3.1.196; RXN-6724)
   enzyme: benzoyl-CoA:benzyl alcohol benzoyltransferase, encoded by TP57577_TGAC_V2_GENE30223, TP57577_TGAC_V2_GENE30228, TP57577_TGAC_V2_GENE30229, TP57577_TGAC_V2_GENE30231, TP57577_TGAC_V2_GENE30234, TP57577_TGAC_V2_GENE11146, TP57577_TGAC_V2_GENE16725, TP57577_TGAC_V2_GENE35612, TP57577_TGAC_V2_GENE6962, TP57577_TGAC_V2_GENE6970, TP57577_TGAC_V2_GENE6982, TP57577_TGAC_V2_GENE6998, TP57577_TGAC_V2_GENE7002
3. benzoyl-CoA + butan-1-ol => butyl benzoate + coenzyme A (EC 2.3.1.84; RXN-18667)
   no enzyme is linked to this step in the database
4. propanoyl-CoA + butan-1-ol => butyl propanoate + coenzyme A (EC 2.3.1.84; RXN-18668)
   enzyme: propanoyl-CoA:butanol O-propanoyltransferase, encoded by TP57577_TGAC_V2_GENE39865, TP57577_TGAC_V2_GENE34565, TP57577_TGAC_V2_GENE12341
5. acetyl-CoA + propan-1-ol => propyl acetate + coenzyme A (EC 2.3.1.84; RXN-18669)
   enzyme: acetyl-CoA:propanol O-acetyltransferase, encoded by TP57577_TGAC_V2_GENE39865, TP57577_TGAC_V2_GENE34565, TP57577_TGAC_V2_GENE12341
6. propanoyl-CoA + ethanol => ethyl propanoate + coenzyme A (EC 2.3.1.84; RXN-18670)
   enzyme: propanoyl-CoA:ethanol O-propanoyltransferase, encoded by TP57577_TGAC_V2_GENE39865, TP57577_TGAC_V2_GENE34565, TP57577_TGAC_V2_GENE12341
7. benzoyl-CoA + propan-1-ol => propyl benzoate + coenzyme A (EC 2.3.1.84; RXN-18671)
   no enzyme is linked to this step in the database

Genes (16): TP57577_TGAC_V2_GENE39865, TP57577_TGAC_V2_GENE34565, TP57577_TGAC_V2_GENE12341, TP57577_TGAC_V2_GENE30223, TP57577_TGAC_V2_GENE30228, TP57577_TGAC_V2_GENE30229, TP57577_TGAC_V2_GENE30231, TP57577_TGAC_V2_GENE30234, TP57577_TGAC_V2_GENE11146, TP57577_TGAC_V2_GENE16725, TP57577_TGAC_V2_GENE35612, TP57577_TGAC_V2_GENE6962, TP57577_TGAC_V2_GENE6970, TP57577_TGAC_V2_GENE6982, TP57577_TGAC_V2_GENE6998, TP57577_TGAC_V2_GENE7002
